Organism: Helianthus annuus
Source: MapMan bin assignment (PLAZA 5.0)

Genes assigned to this bin (46):
HanXRQChr01g0009221, HanXRQChr01g0017851, HanXRQChr01g0025841, HanXRQChr01g0026201, HanXRQChr01g0028931, HanXRQChr02g0052311, HanXRQChr02g0052911, HanXRQChr02g0058041, HanXRQChr03g0068541, HanXRQChr03g0090321, HanXRQChr03g0090731, HanXRQChr05g0129521, HanXRQChr05g0132041, HanXRQChr05g0134341, HanXRQChr05g0146201, HanXRQChr06g0182521, HanXRQChr07g0188721, HanXRQChr07g0194401, HanXRQChr07g0194471, HanXRQChr07g0196521, HanXRQChr07g0196621, HanXRQChr08g0233411, HanXRQChr09g0256721, HanXRQChr09g0260351, HanXRQChr09g0271221,
HanXRQChr10g0293861, HanXRQChr10g0300091, HanXRQChr11g0321571, HanXRQChr11g0337221, HanXRQChr11g0347711, HanXRQChr12g0366731, HanXRQChr13g0386781, HanXRQChr13g0390741, HanXRQChr13g0398681, HanXRQChr13g0414651, HanXRQChr13g0418391, HanXRQChr14g0432211, HanXRQChr14g0453221, HanXRQChr15g0464081, HanXRQChr15g0470631, HanXRQChr15g0479821, HanXRQChr15g0490071, HanXRQChr16g0503291, HanXRQChr16g0510531, HanXRQChr16g0515141, HanXRQChr16g0531441

MapMan bin: Protein modification > phosphorylation > CAMK protein kinase superfamily > protein kinase (CDPK)
Identifier: 18.4.5.4
Parent bin: Protein modification > phosphorylation > CAMK protein kinase superfamily
